Propanoyl-CoA degradation in Rickettsia rickettsii str. Iowa

Class: Metabolic intermediate metabolism. Proteins placed by automatic annotation (unreviewed entries).

Sub-pathway: succinyl-CoA from propanoyl-CoA
Step 1 of 3: propionyl-CoA carboxylase (EC 6.4.1.3). Genes: RrIowa_1135 (B0BUL1)
  propanoyl-CoA + hydrogencarbonate + ATP = (S)-methylmalonyl-CoA + ADP + phosphate + H(+) [RHEA:23720]
